RNA biosynthesis > RNA polymerase II-dependent transcription > transcription co-activation > TFIId complex > component TAF15
Medicago truncatula, MapMan bin assignment (PLAZA 5.0)

Identifier: 15.3.4.2.10
Parent bin: RNA biosynthesis > RNA polymerase II-dependent transcription > transcription co-activation > TFIId complex

Genes assigned to this bin (1):
- Medtr4g074230
